# Cadherin signaling - Oenanthe melanoleuca (Eastern black-eared wheatear)
KEGG pathway oma04519
Organism: Oenanthe melanoleuca (Eastern black-eared wheatear) (Eukaryotes > Animals > Birds > Passeriformes)
Derived from the reference map by orthology, which does not show that the pathway is active here.

Interactions and regulation (reference wiring, genes placed by orthology)
* The complex of WASF1 + ABI2 + BRK1 + NCKAP1 + CYFIP1/CYFIP2 activates ARPC5 group (ARPC5, ARPC5L, ARPC3, ARPC1A, ARPC1B, ACTR3B, ACTR3, ACTR2, ARPC2).
* ARPC5 group activates ACTB/ACTG1/130257313 [ACTB_G1].
* WNT16 group (WNT16, WNT4, WNT1, WNT2B, WNT2, WNT3A, WNT3, WNT5A, WNT5B, WNT6, WNT7A, WNT7B, WNT10A, WNT11, WNT9A, WNT9B, 130248436 [WNT4], 130253172 [WNT11]) activates the complex of LRP6/LRP5 + FZD10 group (FZD10, FZD9, FZD2, FZD8, FZD5, FZD3, FZD1, FZD7, FZD4, FZD6).
* The complex of LRP6/LRP5 + FZD10 group activates DVL3/DVL1.
* DVL3/DVL1 inhibits the complex of GSK3B + AXIN1/AXIN2 + APC2/APC.
* CDH2 group (CDH2, CDH4, CDH5, CDH7, CDH10, CDH11, CDH12, CDH13, CDH15, CDH17, CDH18, CDH20, CDH19, CDH26, CDH23, CDH22, CDH1, 130257945 [CDH3], 130257950 [CDH1]) dissociates from CTNND1/CTNND2 and CTNNB1.
* CTNND1/CTNND2 activates VAV3/VAV2/VAV1.
* CTNND1/CTNND2 inhibits RHOA.
* VAV3/VAV2/VAV1 activates CDC42 and RAC1 group (RAC1, RAC2, RAC3, 130259143 [RAC1]).
* RHOA activates ROCK1/ROCK2.
* ROCK1/ROCK2 indirectly activates CHUK/IKBKB/IKBKG.
* CHUK/IKBKB/IKBKG phosphorylates NFKBIA.
* NFKBIA dissociates from the complex of NFKB1 + RELA.
* CTNNB1 indirectly activates CTNNB1.
* CTNNB1 dissociates from CTNNA2/CTNNA3/CTNNA1.
* CTNNB1 activates the complex of LEF1 group (LEF1, TCF7, TCF7L2, TCF7L1) + EP300/CREBBP.
* CTNNA2/CTNNA3/CTNNA1 inhibits CHUK/IKBKB/IKBKG.
* GSK3B inhibits CTNNB1 by phosphorylation.
* The complex of 130258547 [PCDHB] + 130258915 [PCDHGB]/130258922 [PCDHGB] inhibits PTK2.
* 130258915 [PCDHGB]/130258922 [PCDHGB] inhibits CTNNB1.
* AXIN1/AXIN2 activates the complex of GSK3B + APC2/APC + CSNK1A1.
* RAC1 group activates WASF1.
* PPP1R1B inhibits PPP1CB/PPP1CA/PPP1CC.
* CDH2 group binds CTNNB1, JUP and CTNND1/CTNND2.
* CDH2 group activates EGFR/ERBB2, FGFR1/130266558 [FGFR1], MET, FLT4/KDR, IGF1R and PDGFRA/PDGFRB.
* CTNND1/CTNND2 activates ARHGAP35.
* ARHGAP35 inhibits RHOA.
* JUP binds CTNNA2/CTNNA3/CTNNA1.
* CTNNA2/CTNNA3/CTNNA1 binds LIMD1/WTIP, ACTB/ACTG1/130257313 [ACTB_G1] and FMN1 group (FMN1, AFDN, LIMA1, TJP1, VCL, ACTN1).
* CTNNA2/CTNNA3/CTNNA1 activates the complex of WWC1 + NF2/130260911 [NF2].
* LIMD1/WTIP indirectly activates the complex of TEAD1/TEAD4/TEAD3 + YAP1.
* LIMD1/WTIP inhibits the complex of LATS1/LATS2 + MOB1B/MOB1A.
* The complex of LATS1/LATS2 + MOB1B/MOB1A inhibits the complex of TEAD1/TEAD4/TEAD3 + YAP1 by phosphorylation.
* FMN1 group binds ACTB/ACTG1/130257313 [ACTB_G1].
* CTNNB1 binds CTNNA2/CTNNA3/CTNNA1.
* WWC1 activates the complex of LATS1/LATS2 + MOB1B/MOB1A.
* NF2/130260911 [NF2] activates the complex of SAV1 + STK3.
* The complex of SAV1 + STK3 activates LATS1/LATS2 by phosphorylation.
* PCDH20 group (PCDH20, PCDH7, PCDH11X, PCDH9, PCDH1) inhibits PPP1CB/PPP1CA/PPP1CC and CTNNB1.
* PCDH18 group (PCDH18, PCDH10, PCDH19, PCDH8, PCDH17, PCDH12, 130258789 [PCDH12_17_18]) indirectly activates the complex of GSK3B + APC2/APC + CSNK1A1.
* PCDH18 group activates TAOK3/TAOK1.
* PCDH18 group binds CDH2/CDH11.
* TAOK3/TAOK1 activates MAP2K3 by phosphorylation.
* MAP2K3 activates MAPK11 group (MAPK11, MAPK12, MAPK13, MAPK14) by phosphorylation.
* MAPK11 group activates the complex of CDH2 + PCDH18 group + TAOK3/TAOK1.
* EGFR/ERBB2 indirectly activates RRAS2 group (RRAS2, MRAS, HRAS, KRAS, NRAS).
* RRAS2 group activates RAF1.
* RAF1 activates MAP2K1/MAP2K2 by phosphorylation.
* MAP2K1/MAP2K2 activates MAPK1 by phosphorylation.
* PCDH18 group binds CDH2 and the complex of WASF1 + ABI2 + BRK1 + NCKAP1 + CYFIP1/CYFIP2.
* The complex of WASF1 + ABI2 + BRK1 + NCKAP1 + CYFIP1/CYFIP2 activates ARPC5 group.
* ACTB/ACTG1/130257313 [ACTB_G1] indirectly activates CDH2 and GABRA2 group (GABRA2, GABRA4, GABRA3, GABRA5, GABRA6, GABRA1, GABRB1, GABRB3, GABRB2, GABRD, GABRG1, GABRG3, GABRG2, GABRP, 130253100 [GABRE], 130254917 [GABRP], 130253275 [GABRQ]).
* PCDH18 group binds GABRA2 group.
* ERBIN inhibits SHOC2.
* SHOC2 activates RRAS2 group.
* PKP1 inhibits the complex of YWHAZ group (YWHAZ, YWHAQ, YWHAB, YWHAE, YWHAH, YWHAG) + YAP1.
* PKP2 indirectly activates YAP1.
* PCDH15 binds CDH23.
* CDH23 binds USH1C/USH1G.
* USH1C/USH1G binds MYO1B group (MYO1B, MYO1E, MYO1H, MYO1C, MYO1D, MYO1F, MYO1A, MYO7A).
* CDH23 binds PCDH15.
* PCDH15 binds the complex of LHFPL3 group (LHFPL3, LHFPL6, LHFPL4, LHFPL2, LHFPL5) + TMIE + TMC2 group (TMC2, TMC3, TMC7, TMC5, TMC6, TMC1) + CIB2.
* WNT16 group activates the complex of LRP6/LRP5 + FZD10 group.
* The complex of LRP6/LRP5 + FZD10 group indirectly activates CTNNB1.
* CTNNB1 activates the complex of LEF1 group + EP300/CREBBP.
* The complex of 130250062 [DSG4]/130249839 [DSG2] + 130250109 [DSC2] binds the complex of PKP3/PKP1/PKP2 + DSP + JUP.
* The complex of 130250062 [DSG4]/130249839 [DSG2] + 130250109 [DSC2] indirectly activates GJA1 and SCN3B group (SCN3B, SCN1B, SCN2B, SCN5A).
* The complex of PKP3/PKP1/PKP2 + DSP + JUP binds KRT20 group (KRT20, KRT18, DES, VIM, 130263971 [KRT1], 130263973 [KRT1], 130263979 [KRT1], 130263980 [KRT1], 130263981 [KRT1], 130263983 [KRT1], 130263984 [KRT1], 130263988 [KRT1], 130263989 [KRT1], 130263993 [KRT1], 130263995 [KRT1], 130263998 [KRT1], 130265789 [KRT2], 130265790 [KRT2], 130265792 [KRT2], 130265899 [KRT2], 130265900 [KRT2], 130265901 [KRT2], 130265902 [KRT2], 130265903 [KRT2], 130265904 [KRT2], 130265906 [KRT2], 130265907 [KRT2], 130265909 [KRT2]).
* JUP inhibits CTNNB1.
* DCHS1/DCHS2 binds FAT4/130258913 [FAT4].
* FAT4/130258913 [FAT4] binds AMOTL1/AMOTL2, the complex of MPDZ + PALS1 and ATN1/RERE.
* CELSR3/CELSR2/CELSR1 binds the complex of CELSR3/CELSR2/CELSR1 + VANGL1/VANGL2.
* FAT1/FAT3/FAT2 binds ATN1/RERE, ABI2 group (ABI2, NCKAP1, CYFIP1, CYFIP2, BRK1, WASF1) and EVL/ENAH.
* VANGL1/VANGL2 activates PRICKLE2/PRICKLE1/PRICKLE3.
* WNT5A group (WNT5A, WNT5B, WNT11, 130253172 [WNT11]) activates the complex of CELSR3/CELSR2/CELSR1 + FZD10 group.
* The complex of CELSR3/CELSR2/CELSR1 + FZD10 group activates the complex of DVL3/DVL1 + ANKRD6.
* The complex of DVL3/DVL1 + ANKRD6 activates DAAM2/DAAM1.
* The complex of DVL3/DVL1 + ANKRD6 indirectly activates RAC1 group.
* DAAM2/DAAM1 dissociates from RHOA.
* RHOA indirectly activates MAPK10/MAPK8/MAPK9.
* RAC1 group indirectly activates MAPK10/MAPK8/MAPK9.

Genes
* WNT2B (130263603): wingless-type MMTV integration site family, member 2 [K00182]
* WNT2 (130266611): wingless-type MMTV integration site family, member 2 [K00182]
* WNT3A (130249547): wingless-type MMTV integration site family, member 3 [K00312]
* WNT3 (130264100): wingless-type MMTV integration site family, member 3 [K00312]
* 130248436: wingless-type MMTV integration site family, member 4 [K00408]
* WNT4 (130261835): wingless-type MMTV integration site family, member 4 [K00408]
* WNT5A (130258386): wingless-type MMTV integration site family, member 5 [K00444]
* WNT5B (130267039): wingless-type MMTV integration site family, member 5 [K00444]
* WNT6 (130255568): wingless-type MMTV integration site family, member 6 [K00445]
* WNT7A (130258463): wingless-type MMTV integration site family, member 7 [K00572]
* WNT7B (130266922): wingless-type MMTV integration site family, member 7 [K00572]
* WNT9A (130249930): wingless-type MMTV integration site family, member 9 [K01064]
* WNT9B (130263883): wingless-type MMTV integration site family, member 9 [K01064]
* WNT10A (130255562): wingless-type MMTV integration site family, member 10 [K01357]
* 130253172: wingless-type MMTV integration site family, member 11 [K01384]
* WNT11 (130258450): wingless-type MMTV integration site family, member 11 [K01384]
* WNT16 (130264601): wingless-type MMTV integration site family, member 16 [K01558]
* APC2 (130264637): LOW QUALITY PROTEIN: adenomatous polyposis coli protein 2 [K02085]
* APC (130264933): adenomatous polyposis coli protein isoform X1 [K02085]
* CTNNB1 (130249114): catenin beta 1 [K02105]
* AXIN1 (130259001): axin-1 isoform X1 [K02157]
* FZD2 (130266628): frizzled 2 [K02235]
* FZD3 (130251550): frizzled 3 [K02329]
* DVL3 (130256916): segment polarity protein dishevelled [K02353]
* DVL1 (130261744): segment polarity protein dishevelled [K02353]
* FZD4 (130251536): frizzled-4 [K02354]
* FZD8 (130250102): frizzled 5/8 [K02375]
* FZD5 (130255823): frizzled 5/8 [K02375]
* FZD6 (130250028): frizzled 6 [K02376]
* FZD1 (130249203): frizzled 1/7 [K02432]
* FZD7 (130255745): frizzled 1/7 [K02432]
* NFKB1 (130252126): nuclear factor NF-kappa-B p105 subunit isoform X1 [K02580]
* TCF7 (130258940): transcription factor 7 isoform X1 [K02620]
* HRAS (130253414): GTPase HRas [K02833]
* FZD10 (130259880): frizzled-10 [K02842]
* FZD9 (130260838): frizzled-9 [K02842]
* LRP6 (130248286): low-density lipoprotein receptor-related protein 6 isoform X1 [K03068]
* LRP5 (130253650): low-density lipoprotein receptor-related protein 5 isoform X1 [K03068]
* GSK3B (130254652): glycogen synthase kinase-3 beta isoform X1 [K03083; EC 2.7.11.26]
* WNT1 (130265755): wingless-type MMTV integration site family, member 1 [K03209]
* EGFR (130248937): epidermal growth factor receptor isoform X1 [K04361; EC 2.7.10.1]
* FGFR1 (130262007): fibroblast growth factor receptor 1 isoform X1 [K04362; EC 2.7.10.1]
* 130266558: LOW QUALITY PROTEIN: fibroblast growth factor receptor 1-like [K04362; EC 2.7.10.1]
* PDGFRA (130252678): platelet-derived growth factor receptor alpha [K04363; EC 2.7.10.1]
* RAF1 (130258126): RAF proto-oncogene serine/threonine-protein kinase isoform X1 [K04366; EC 2.7.11.1]
* MAP2K1 (130257462): dual specificity mitogen-activated protein kinase kinase 1 [K04368; EC 2.7.12.2]
* MAP2K2 (130264419): dual specificity mitogen-activated protein kinase kinase 2 [K04369; EC 2.7.12.2]
* MAPK1 (130259590): mitogen-activated protein kinase 1 [K04371; EC 2.7.11.24]
* AXIN2 (130260565): axin 2 [K04385]
* RAC1 (130259060): ras-related C3 botulinum toxin substrate 1 [K04392]
* 130259143: ras-related C3 botulinum toxin substrate 1 [K04392]
* CDC42 (130261836): cell division control protein 42 homolog [K04393]
* STK3 (130249743): serine/threonine kinase 3 [K04412]
* TAOK3 (130259635): serine/threonine-protein kinase TAO3 isoform X1 [K04429; EC 2.7.11.1]
* TAOK1 (130260729): serine/threonine-protein kinase TAO1 [K04429; EC 2.7.11.1]
* MAP2K3 (130259290): dual specificity mitogen-activated protein kinase kinase 3 isoform X1 [K04432; EC 2.7.12.2]
* MAPK10 (130252708): mitogen-activated protein kinase 10 isoform X1 [K04440; EC 2.7.11.24]
* MAPK8 (130254720): mitogen-activated protein kinase 8 isoform X1 [K04440; EC 2.7.11.24]
* MAPK9 (130258632): mitogen-activated protein kinase 9 isoform X1 [K04440; EC 2.7.11.24]
* MAPK11 (130248642): LOW QUALITY PROTEIN: mitogen-activated protein kinase 11 [K04441; EC 2.7.11.24]
* MAPK12 (130248643): mitogen-activated protein kinase 12 [K04441; EC 2.7.11.24]
* MAPK13 (130263680): mitogen-activated protein kinase 13 [K04441; EC 2.7.11.24]
* MAPK14 (130263682): mitogen-activated protein kinase 14 isoform X1 [K04441; EC 2.7.11.24]
* CHUK (130255162): inhibitor of nuclear factor kappa-B kinase subunit alpha [K04467; EC 2.7.11.10]
* TCF7L1 (130261854): transcription factor 7-like 1 isoform X1 [K04490]
* TCF7L2 (130254705): transcription factor 7-like 2 isoform X1 [K04491]
* LEF1 (130252146): lymphoid enhancer-binding factor 1 isoform X1 [K04492]
* EP300 (130248224): histone acetyltransferase p300 [K04498; EC 2.3.1.48]
* CREBBP (130259078): CREB-binding protein isoform X1 [K04498; EC 2.3.1.48]
* PSEN1 (130253726): presenilin 1 [K04505; EC 3.4.23.-]
* VANGL1 (130250004): vang-like [K04510]
* VANGL2 (130263221): vang-like [K04510]
* PRICKLE2 (130258383): prickle [K04511]
* PRICKLE1 (130261607): prickle [K04511]
* PRICKLE3 (130266114): prickle [K04511]
* DAAM2 (130251011): disheveled-associated activator of morphogenesis 2 isoform X1 [K04512]
* DAAM1 (130253971): disheveled-associated activator of morphogenesis 1 [K04512]
* RHOA (130258181): transforming protein RhoA [K04513]
* ROCK1 (130250328): rho-associated protein kinase 1 [K04514; EC 2.7.11.39]
* PSEN2 (130250919): presenilin 2 [K04522; EC 3.4.23.-]
* CELSR1 (130248329): cadherin EGF LAG seven-pass G-type receptor 1 [K04600]
* CELSR2 (130263708): cadherin EGF LAG seven-pass G-type receptor 2 [K04601]
* CELSR3 (130258251): cadherin EGF LAG seven-pass G-type receptor 3 [K04602]
* NFKBIA (130254071): NF-kappa-B inhibitor alpha [K04734]
* RELA (130262766): transcription factor p65 isoform X1 [K04735]
* SCN5A (130250034): voltage-gated sodium channel type V alpha [K04838]
* SCN1B (130262853): voltage-gated sodium channel type I beta [K04845]
* SCN2B (130262465): voltage-gated sodium channel type II beta [K04846]
* SCN3B (130262422): voltage-gated sodium channel type III beta [K04847]
* ERBB2 (130264066): receptor tyrosine-protein kinase erbB-2 [K05083; EC 2.7.10.1]
* IGF1R (130257330): insulin-like growth factor 1 receptor isoform X1 [K05087; EC 2.7.10.1]
* PDGFRB (130258544): platelet-derived growth factor receptor beta [K05089; EC 2.7.10.1]
* FLT4 (130258805): vascular endothelial growth factor receptor 3 isoform X1 [K05097; EC 2.7.10.1]
* KDR (130252528): vascular endothelial growth factor receptor 2 [K05098; EC 2.7.10.1]
* MET (130266136): hepatocyte growth factor receptor isoform X1 [K05099; EC 2.7.10.1]
* RYK (130256917): tyrosine-protein kinase RYK [K05128; EC 2.7.10.1]
* GABRA2 (130252719): gamma-aminobutyric acid receptor subunit alpha [K05175]
* GABRA4 (130252814): gamma-aminobutyric acid receptor subunit alpha [K05175]
* GABRA3 (130253250): gamma-aminobutyric acid receptor subunit alpha [K05175]
* GABRA5 (130256790): gamma-aminobutyric acid receptor subunit alpha [K05175]
* GABRA6 (130258706): gamma-aminobutyric acid receptor subunit alpha [K05175]
* GABRA1 (130258878): gamma-aminobutyric acid receptor subunit alpha [K05175]
* GABRB1 (130252311): gamma-aminobutyric acid receptor subunit beta [K05181]
* GABRB3 (130256779): gamma-aminobutyric acid receptor subunit beta [K05181]
* GABRB2 (130258824): gamma-aminobutyric acid receptor subunit beta [K05181]
* GABRD (130261783): gamma-aminobutyric acid receptor subunit delta [K05184]
* 130253100: gamma-aminobutyric acid receptor subunit epsilon [K05185]
* GABRG1 (130252323): gamma-aminobutyric acid receptor subunit gamma [K05186]
* GABRG3 (130256816): gamma-aminobutyric acid receptor subunit gamma [K05186]
* GABRG2 (130258858): gamma-aminobutyric acid receptor subunit gamma [K05186]
* 130254917: gamma-aminobutyric acid receptor subunit pi [K05189]
* GABRP (130258595): gamma-aminobutyric acid receptor subunit pi [K05189]
* 130253275: gamma-aminobutyric acid receptor subunit theta [K05192]
* ATN1 (130253991): atrophin-1 (dentatorubral-pallidoluysian atrophy protein) [K05626]
* RERE (130261672): arginine-glutamic acid dipeptide repeats protein isoform X1 [K05628]
* CDH1 (130257946): cadherin-1 [K05689]
* 130257950: cadherin-1-like [K05689]
* CTNND1 (130254144): catenin (cadherin-associated protein), delta 1 [K05690]
* CTNNA2 (130252502): catenin alpha-2 isoform X1 [K05691]
* CTNNA3 (130254689): catenin alpha-3 isoform X1 [K05691]
* CTNNA1 (130258629): catenin alpha-1 isoform X1 [K05691]
* 130257313: actin, cytoplasmic type 5 [K05692]
* ACTB (130259054): actin, cytoplasmic 1 [K05692]
* ACTG1 (130260338): actin, cytoplasmic 2 [K05692]
* ACTN1 (130253525): alpha-actinin-1 isoform X1 [K05699]
* VCL (130266848): vinculin isoform X1 [K05700]
* TJP1 (130257232): tight junction protein ZO-1 isoform X1 [K05701]
* AFDN (130250672): afadin [K05702]
* PTK2 (130248859): focal adhesion kinase 1 isoform X1 [K05725; EC 2.7.10.2]
* VAV3 (130256088): guanine nucleotide exchange factor VAV [K05730]
* VAV2 (130260257): guanine nucleotide exchange factor VAV [K05730]
* VAV1 (130263033): guanine nucleotide exchange factor VAV [K05730]
* ARHGAP35 (130263351): rho GTPase-activating protein 35 [K05732]
* ENAH (130251391): enabled [K05746]
* CYFIP1 (130258391): cytoplasmic FMR1 interacting protein [K05749]
* CYFIP2 (130258730): cytoplasmic FMR1 interacting protein [K05749]
* NCKAP1 (130255448): NCK-associated protein 1 [K05750]
* ABI2 (130255845): abl interactor 2 [K05751]
* BRK1 (130258486): chromosome 3 open reading frame 10 [K05752]
* WASF1 (130251106): actin-binding protein WASF1 isoform X1 [K05753]
* ARPC5 (130256040): actin-related protein 2/3 complex subunit 5 [K05754]
* ARPC5L (130260036): LOW QUALITY PROTEIN: actin-related protein 2/3 complex subunit 5-like protein [K05754]
* ARPC3 (130259703): actin-related protein 2/3 complex subunit 3 [K05756]
* ARPC1A (130259079): actin-related protein 2/3 complex subunit 1A [K05757]
* ARPC1B (130259080): actin-related protein 2/3 complex subunit 1B [K05757]
* ARPC2 (130255431): actin-related protein 2/3 complex subunit 2 [K05758]
* PALS1 (130253856): MAGUK p55 subfamily member 5 [K06091]
* MPDZ (130265067): multiple PDZ domain protein [K06095]
* AMOTL1 (130256682): angiomotin like [K06104]
* AMOTL2 (130256952): angiomotin like [K06104]
* NCSTN (130262604): nicastrin [K06171]
* APH1A (130264868): gamma-secretase subunit APH-1 [K06172]
* PPP1CB (130250597): serine/threonine-protein phosphatase PP1-beta catalytic subunit [K06269; EC 3.1.3.16]
* PPP1CA (130253394): serine/threonine-protein phosphatase PP1-alpha catalytic subunit [K06269; EC 3.1.3.16]
* PPP1CC (130259893): serine/threonine-protein phosphatase PP1-gamma catalytic subunit [K06269; EC 3.1.3.16]
* CDH5 (130257771): cadherin-5 [K06533]
* YWHAE (130260943): 14-3-3 protein epsilon [K06630]
* MOB1B (130252672): MOB kinase activator 1 [K06685]
* MOB1A (130261911): MOB kinase activator 1 [K06685]
* ADAM10 (130257331): disintegrin and metalloproteinase domain-containing protein 10 [K06704; EC 3.4.24.81]
* CDH2 (130249936): cadherin-2 [K06736]
* 130257945: cadherin 3, type 1, P-cadherin [K06796]
* CDH4 (130261232): cadherin 4, type 1, R-cadherin [K06797]
* CDH7 (130249284): cadherin 7, type 2 [K06799]
* CDH10 (130249272): cadherin 10, type 2, T2-cadherin [K06802]
* CDH11 (130257861): cadherin 11, type 2, OB-cadherin [K06803]
* CDH12 (130250025): cadherin 12, type 2, N-cadherin 2 [K06804]
* CDH18 (130250030): cadherin 18, type 2 [K06805]
* CDH19 (130250145): cadherin 19, type 2 [K06806]
* CDH20 (130249285): cadherin 20, type 2 [K06807]
* CDH13 (130257655): cadherin 13, H-cadherin [K06808]
* CDH15 (130258010): cadherin 15, M-cadherin [K06809]
* CDH17 (130249661): cadherin 17, LI cadherin [K06811]
* CDH22 (130261429): cadherin 22 [K06812]
* CDH23 (130255206): cadherin 23 [K06813]
* IKBKB (130261961): inhibitor of nuclear factor kappa-B kinase subunit beta [K07209; EC 2.7.11.10]
* IKBKG (130266109): NF-kappa-B essential modulator isoform X1 [K07210]
* GJA1 (130251562): gap junction alpha-1 protein [K07372]
* 130249839: desmoglein 2 [K07597]
* 130250062: desmoglein 4 [K07599]
* 130250109: desmocollin 2 [K07601]
* 130263971: keratin, type I cytoskeletal 10-like [K07604]
* 130263973: keratin, type I cytoskeletal 15-like isoform X1 [K07604]
* 130263979: LOW QUALITY PROTEIN: keratin, type I cytoskeletal 23-like [K07604]
* 130263980: keratin, type I cytoskeletal 19-like [K07604]
* 130263981: keratin, type I cytoskeletal 14 isoform X1 [K07604]
* 130263983: keratin, type I cytoskeletal 15-like [K07604]
* 130263984: keratin, type I cytoskeletal 13-like [K07604]
* 130263988: keratin, type I cytoskeletal 16-like [K07604]
* 130263989: keratin, type I cytoskeletal 14-like [K07604]
* KRT20 (130263990): keratin, type I cytoskeletal 20 [K07604]
* 130263993: keratin, type I cytoskeletal 19-like [K07604]
* 130263995: LOW QUALITY PROTEIN: keratin, type I cytoskeletal 19-like [K07604]
* 130263998: keratin, type I cytoskeletal 12-like isoform X1 [K07604]
* KRT18 (130265910): keratin, type I cytoskeletal 18 [K07604]
* 130265789: keratin, type II cytoskeletal 5-like [K07605]
* 130265790: keratin, type II cytoskeletal cochleal [K07605]
* 130265792: keratin, type II cytoskeletal 80-like [K07605]
* 130265899: LOW QUALITY PROTEIN: keratin, type II cytoskeletal 5-like [K07605]
* 130265900: keratin, type II cytoskeletal 6C-like [K07605]
* 130265901: LOW QUALITY PROTEIN: keratin, type II cytoskeletal 4-like [K07605]
* 130265902: LOW QUALITY PROTEIN: keratin, type II cytoskeletal 4-like [K07605]
* 130265903: keratin, type II cytoskeletal 75-like [K07605]
* 130265904: keratin, type II cytoskeletal 3-like [K07605]
* 130265906: keratin, type II cytoskeletal 6C-like [K07605]
* 130265907: keratin, type II cytoskeletal 4-like isoform X1 [K07605]
* 130265909: keratin, type II cytoskeletal 8-like isoform X1 [K07605]
* VIM (130250221): vimentin [K07606]
* DES (130255624): desmin [K07610]
* KRAS (130248575): GTPase KRas isoform X1 [K07827]
* NRAS (130263584): GTPase NRas [K07828]
* RRAS2 (130253986): Ras-related protein R-Ras2 [K07830]
* MRAS (130255612): Ras-related protein M-Ras [K07831]
* RAC2 (130248449): Ras-related C3 botulinum toxin substrate 2 [K07860]
* RAC3 (130260475): Ras-related C3 botulinum toxin substrate 3 [K07861]
* LATS1 (130250829): serine/threonine-protein kinase LATS1 isoform X1 [K08791; EC 2.7.11.1]
* LATS2 (130254032): serine/threonine-protein kinase LATS2 [K08791; EC 2.7.11.1]
* CSNK1A1 (130258728): casein kinase I isoform X1 [K08957; EC 2.7.11.1]
* TEAD1 (130254407): transcriptional enhancer factor TEF-1 isoform X1 [K09448]
* TEAD4 (130256661): transcriptional enhancer factor TEF-3 [K09448]
* TEAD3 (130263681): transcriptional enhancer factor TEF-5 isoform X1 [K09448]
* JUP (130263964): junction plakoglobin [K10056]
* MYO1B (130255516): unconventional myosin-Ib isoform X1 [K10356]
* MYO1E (130257390): LOW QUALITY PROTEIN: unconventional myosin-Ie [K10356]
* MYO1H (130259542): unconventional myosin-Ih [K10356]
* MYO1C (130260942): unconventional myosin-Ic isoform X1 [K10356]
* MYO1D (130264074): unconventional myosin-Id [K10356]
* MYO1F (130264464): unconventional myosin-If isoform X1 [K10356]
* MYO1A (130265683): unconventional myosin-Ia isoform X1 [K10356]
* MYO7A (130256721): unconventional myosin-VIIa isoform X1 [K10359]
* FMN1 (130253852): formin-1 isoform X1 [K10367]
* DSP (130249708): desmoplakin isoform X1 [K10381]
* PKP1 (130263783): plakophilin-1 [K10387]
* PKP2 (130248677): plakophilin 2 [K12642]
* ERBIN (130264825): erbin isoform X1 [K12796]
* PPP1R1B (130264190): protein phosphatase 1 regulatory subunit 1B [K15494]
* YWHAZ (130249795): 14-3-3 protein zeta/delta [K16197]
* YWHAQ (130251895): 14-3-3 protein theta [K16197]
* YWHAB (130261543): 14-3-3 protein beta/alpha [K16197]
* YWHAH (130259681): 14-3-3 protein eta [K16198]
* YWHAG (130261048): 14-3-3 protein gamma [K16198]
* 130258547: protocadherin beta-15-like [K16494]
* 130258915: protocadherin gamma-B5-like [K16496]
* 130258922: protocadherin gamma-B5-like [K16496]
* PCDH20 (130251714): protocadherin-20 [K16498]
* PCDH7 (130252754): protocadherin-7 isoform X1 [K16498]
* PCDH11X (130253247): protocadherin-11 X-linked isoform X1 [K16498]
* PCDH9 (130257027): protocadherin-9 [K16498]
* PCDH1 (130258600): protocadherin-1 isoform X1 [K16498]
* PCDH18 (130252662): protocadherin 12/17/18, delta 2 [K16499]
* PCDH10 (130252712): protocadherin 12/17/18, delta 2 [K16499]
* PCDH19 (130253194): protocadherin 12/17/18, delta 2 [K16499, K28837]
* PCDH8 (130254284): protocadherin 12/17/18, delta 2 [K16499]
* PCDH17 (130258487): protocadherin 12/17/18, delta 2 [K16499]
* PCDH12 (130258698): protocadherin 12/17/18, delta 2 [K16499]
* 130258789: protocadherin 12/17/18, delta 2 [K16499]
* PCDH15 (130255129): protocadherin-15 [K16500]
* FAT1 (130252032): protocadherin Fat 1/3 [K16506]
* FAT3 (130255917): protocadherin Fat 1/3 [K16506]
* FAT2 (130258865): protocadherin Fat 1/3 [K16506]
* DCHS1 (130248376): protocadherin-16/23 [K16507]
* DCHS2 (130252792): protocadherin-16/23 [K16507]
* FAT4 (130252460): protocadherin Fat 4 [K16669]
* 130258913: protocadherin Fat 4 [K16669]
* LIMD1 (130250193): LIM domain-containing protein [K16682]
* WTIP (130257827): LIM domain-containing protein [K16682]
* NF2 (130259748): merlin isoform X1 [K16684]
* 130260911: merlin-like [K16684]
* WWC1 (130258966): protein KIBRA [K16685]
* SAV1 (130253493): scaffold protein salvador [K16686]
* YAP1 (130248477): transcriptional coactivator YAP1 [K16687]
* ACTR2 (130250728): actin-related protein 2 [K17260]
* ROCK2 (130250621): rho-associated protein kinase 2 isoform X1 [K17388; EC 2.7.11.39]
* ACTR3B (130249899): actin-related protein 3B [K18584]
* ACTR3 (130255432): actin-related protein 3 [K18584]
* SHOC2 (130254647): leucine-rich repeat protein SHOC2 [K19613]
* ANKRD6 (130251117): ankyrin repeat domain-containing protein 6 [K21435]
* USH1C (130254122): harmonin [K21877]
* USH1G (130260607): Usher syndrome type-1G protein [K21878]
* TMC2 (130249748): transmembrane channel-like protein [K21988]
* TMC3 (130257555): transmembrane channel-like protein [K21988]
* TMC7 (130259295): transmembrane channel-like protein [K21988]
* TMC5 (130259328): transmembrane channel-like protein [K21988]
* TMC6 (130260640): transmembrane channel-like protein [K21988]
* TMC1 (130265526): transmembrane channel-like protein [K21988]
* CDH26 (130261470): cadherin 26 [K22658]
* LIMA1 (130265877): LIM domain and actin-binding protein 1 isoform X1 [K23026]
* EVL (130254046): Ena/VASP-like protein [K23487]
* CTNND2 (130249906): catenin delta-2 [K23491]
* CIB2 (130257287): calcium and integrin-binding protein 2 [K23837]
* LHFPL3 (130248656): LHFPL tetraspan subfamily member protein [K23893]
* LHFPL6 (130256300): LHFPL tetraspan subfamily member protein [K23893]
* LHFPL4 (130258146): LHFPL tetraspan subfamily member protein [K23893]
* LHFPL2 (130265574): LHFPL tetraspan subfamily member protein [K23893]
* LHFPL5 (130266476): LHFPL tetraspan subfamily member protein [K23893]
* TMIE (130248849): transmembrane inner ear expressed protein [K23907]
* PKP3 (130253674): plakophilin 3 [K28841]
